7,8-dihydroneopterin triphosphate biosynthesis in Asarcornis scutulata

Class: Cofactor biosynthesis. Proteins placed by automatic annotation (unreviewed entries).

Sub-pathway: 7,8-dihydroneopterin triphosphate from GTP
Step 1 of 1: GTP cyclohydrolase I (EC 3.5.4.16). Genes: Gch1 (ASASCU_R02710, A0A7K7L605)
  GTP + H2O = 7,8-dihydroneopterin 3'-triphosphate + formate + H(+) [RHEA:17473]
